Regulon: LOC106343467 targets
Species: Brassica oleracea
Database: PlantRegMap

Genes with the motif in their promoter (857):
LOC106325775, LOC106315020, LOC106298429, LOC106297001, LOC106334365, LOC106332606, LOC106307056, LOC106321255, LOC106319295, LOC106327629, LOC106316469, LOC106318897, LOC106327164, LOC106296880, LOC106328538, LOC106333564, LOC106328020, LOC106310741, LOC106295326, LOC106319210, LOC106325353, LOC106322994, LOC106301083, LOC106300371, LOC106329214,
LOC106344105, TRNAW-CCA, LOC106302289, LOC106301312, LOC106333055, LOC106299018, LOC106310383, LOC106308309, LOC106300998, LOC106304910, LOC106308044, LOC106326735, LOC106310286, LOC106331495, LOC106343358, LOC106311810, LOC106318343, LOC106314656, LOC106324853, LOC106335364, LOC106307105, LOC106332707, TRNAM-CAU, LOC106330290, LOC106326147,
LOC106303217, LOC106294727, LOC106318368, LOC106298035, LOC106335030, LOC106333201, LOC106317125, LOC106309663, LOC106299915, LOC106339014, LOC106315858, LOC106307001, LOC106321680, LOC106342899, LOC106319338, LOC106338079, LOC106297204, LOC106341103, LOC106309453, LOC106337157, LOC106324589, LOC106313029, LOC106313676, LOC106296332, LOC106325872,
LOC106304473, LOC106331343, LOC106307116, LOC106333560, LOC106303526, LOC106343002, LOC106336340, LOC106343338, LOC106343799, LOC106323287, LOC106319089, LOC106314577, LOC106340661, LOC106310867, LOC106315857, LOC106294864, LOC106303945, LOC106336040, LOC106327703, LOC106306739, LOC106328827, LOC106323797, LOC106307790, LOC106328066, LOC106330652,
LOC106332184, LOC106336223, LOC106339012, LOC106304850, LOC106314514, LOC106322279, LOC106329729, LOC106308297, LOC106328637, LOC106295059, LOC106323242, LOC106301921, LOC106305819, LOC106293946, LOC106302362, LOC106334213, LOC106326402, LOC106326772, LOC106335460, LOC106339896, LOC106337491, LOC106326323, LOC106317689, LOC106299606, LOC106308884,
LOC106297496, LOC106298308, LOC106324732, LOC106331426, LOC106336365, LOC106296302, LOC106331257, LOC106313999, LOC106303288, LOC106295410, LOC106306823, LOC106336714, LOC106315411, LOC106312801, LOC106327424, LOC106314025, LOC106303172, LOC106333586, LOC106310070, LOC106309295, LOC106298894, LOC106319580, LOC106306855, LOC106306663, LOC106320581,
LOC106305338, LOC106298363, LOC106333620, LOC106299738, LOC106331815, LOC106317895, LOC106306973, LOC106303721, LOC106332858, LOC106311555, LOC106325984, LOC106339263, LOC106319944, LOC106324797, LOC106298555, LOC106295941, LOC106315428, LOC106301186, LOC106327579, LOC106303055, LOC106315786, LOC106296601, LOC106318271, LOC106344098, LOC106344859,
LOC106337187, LOC106325594, LOC106294492, LOC106292754, LOC106319508, LOC106333956, LOC106319116, LOC106293394, LOC106294642, LOC106331870, LOC106310960, LOC106304680, LOC106296401, LOC106316809, LOC106320379, LOC106324136, LOC106316559, LOC106319641, LOC106317087, LOC106316297, LOC106305157, LOC106340459, LOC106328501, LOC106309404, LOC106326078,
LOC106293096, LOC106293118, LOC106310276, LOC106315846, LOC106304424, LOC106329947, LOC106301693, LOC106342596, LOC106299497, LOC106330933, LOC106292652, orf159, LOC106332670, LOC106335048, LOC106319348, LOC106343150, LOC106325211, LOC106338335, LOC106337371, LOC106332849, LOC106304730, LOC106315919, LOC106306170, LOC106301404, LOC106343695,
LOC106334225, LOC106317656, LOC106310428, LOC106318337, LOC106293893, LOC106333434, LOC106315684, LOC106302197, LOC106310404, TRNAT-CGU, LOC106322472, LOC106336915, LOC106341806, LOC106306335, LOC106303589, LOC106305001, LOC106335410, LOC106344655, LOC106322916, LOC106331092, LOC106344145, LOC106332090, LOC106343909, LOC106341773, LOC106294308,
LOC106342454, LOC106315416, LOC106312604, LOC106315640, LOC106295553, LOC106319956, LOC106296019, LOC106312426, LOC106314358, LOC106296462, LOC106294648, LOC106303209, LOC106305669, LOC106301295, LOC106308802, LOC106321543, LOC106327876, LOC106333794, LOC106308507, LOC106336152, LOC106335170, LOC106320058, LOC106306126, LOC106318299, LOC106313715,
LOC106307035, LOC106334646, LOC106337586, LOC106298604, LOC106311211, LOC106343607, LOC106332480, LOC106313763, LOC106317751, LOC106295937, LOC106327975, LOC106341413, LOC106298611, LOC106327889, LOC106316396, LOC106306510, LOC106321228, LOC106343853, LOC106337179, LOC106335045, LOC106328119, LOC106344240, LOC106301363, LOC106314814, LOC106330608,
LOC106337446, LOC106316843, LOC106327785, LOC106336640, LOC106337316, LOC106313567, LOC106327037, LOC106296422, LOC106309552, LOC106318563, LOC106294697, LOC106329231, LOC106309657, LOC106310447, LOC106318106, LOC106297078, LOC106315990, LOC106330996, LOC106313992, LOC106301390, LOC106332241, LOC106304128, LOC106299731, LOC106301985, LOC106318238,
LOC106329670, LOC106302538, LOC106311424, LOC106316128, LOC106334846, LOC106315186, LOC106299251, LOC106344785, LOC106328682, LOC106342339, LOC106312144, LOC106300375, LOC106330811, LOC106307069, LOC106301962, LOC106299270, LOC106305048, LOC106344728, LOC106292896, LOC106312424, LOC106314228, LOC106325461, LOC106327191, LOC106332741, LOC106298575,
LOC106296663, LOC106314384, LOC106299210, LOC106333800, LOC106319562, LOC106309077, LOC106341446, LOC106316368, LOC106321192, LOC106309386, LOC106292336, LOC106303520, LOC106307596, LOC106333454, LOC106337378, LOC106322510, LOC106311862, LOC106317550, nad7, TRNAI-UAU, LOC106299301, LOC106327892, LOC106294843, LOC106303529, LOC106304093,
LOC106329456, LOC106300526, LOC106312807, LOC106317863, LOC106306730, LOC106321545, LOC106337593, LOC106313865, LOC106340391, LOC106340603, LOC106303895, LOC106295888, LOC106332450, LOC106305102, LOC106296670, LOC106311504, LOC106313932, LOC106340038, LOC106324883, LOC106307842, LOC106309862, LOC106313504, LOC106320821, LOC106292448, LOC106301153,
LOC106336578, LOC106304366, LOC106339028, LOC106295302, LOC106312319, LOC106313640, LOC106314657, LOC106334704, LOC106297247, LOC106303480, LOC106340010, LOC106331725, LOC106332497, LOC106337229, LOC106331885, LOC106339205, LOC106296579, LOC106333805, LOC106309554, LOC106304299, LOC106328201, LOC106302363, LOC106332581, LOC106297248, LOC106298531,
LOC106342881, LOC106314542, LOC106304391, LOC106293831, LOC106307357, LOC106296525, LOC106295850, LOC106302694, LOC106320433, LOC106343734, LOC106318482, LOC106324296, LOC106313779, LOC106318643, LOC106319132, LOC106311294, LOC106301465, LOC106305605, LOC106309884, LOC106312798, LOC106336117, LOC106303881, LOC106316628, LOC106318472, LOC106327632,
LOC106306205, LOC106298958, LOC106331517, LOC106293897, LOC106327398, LOC106302299, LOC106332764, LOC106305223, LOC106314569, LOC106292581, LOC106301878, LOC106322799, LOC106301151, LOC106331722, LOC106310365, LOC106325842, LOC106301145, LOC106325492, LOC106317888, LOC106303962, LOC106300528, LOC106332992, LOC106313109, LOC106327771, LOC106344117,
LOC106305857, LOC106334962, LOC106320258, LOC106341767, LOC106330590, LOC106310962, LOC106303517, LOC106330516, LOC106333227, LOC106341950, LOC106341217, LOC106328953, LOC106321440, LOC106314115, LOC106300086, LOC106315255, LOC106296822, LOC106338304, LOC106333524, LOC106304958, LOC106304933, LOC106303107, LOC106326007, LOC106344282, LOC106297009,
LOC106338318, LOC106313117, LOC106339151, LOC106333130, LOC106323802, LOC106297654, LOC106330222, LOC106339398, LOC106322800, LOC106335174, LOC106316908, LOC106301958, LOC106343399, LOC106339698, LOC106333111, LOC106325861, LOC106313464, LOC106323890, LOC106307866, LOC106325511, LOC106293784, LOC106329355, LOC106323738, LOC106328841, LOC106308886,
LOC106305025, LOC106336974, LOC106294780, LOC106325983, LOC106308162, LOC106308182, LOC106342727, LOC106334660, LOC106307818, LOC106314296, LOC106338905, LOC106295677, LOC106303494, LOC106314908, LOC106314669, LOC106292655, LOC106301171, LOC106295862, LOC106308028, LOC106328688, LOC106296762, LOC106302693, LOC106313629, LOC106339773, LOC106342023,
LOC106297262, LOC106294093, LOC106300650, LOC106333527, LOC106302504, LOC106328796, LOC106299971, LOC106342646, LOC106302442, LOC106299780, LOC106302666, LOC106298033, LOC106318143, LOC106322168, LOC106334214, LOC106328500, LOC106340665, LOC106339302, LOC106328430, LOC106301734, LOC106337021, LOC106327874, LOC106343054, LOC106334997, LOC106300664,
LOC106327646, LOC106341923, LOC106336510, LOC106330932, LOC106337181, LOC106314174, LOC106314390, LOC106339737, LOC106334065, LOC106297417, LOC106300364, TRNAE-UUC, LOC106311305, LOC106307019, LOC106320837, LOC106341249, LOC106314644, LOC106309408, LOC106333365, LOC106343167, LOC106333496, LOC106338167, LOC106305617, LOC106320068, LOC106294568,
LOC106304409, LOC106309452, LOC106331341, LOC106316644, LOC106300730, LOC106308745, LOC106335951, LOC106298892, LOC106326694, LOC106305265, LOC106338244, LOC106292252, LOC106343081, LOC106309594, LOC106311497, LOC106336308, LOC106344355, LOC106300184, LOC106335203, LOC106323611, LOC106331400, LOC106312703, LOC106318830, LOC106322872, LOC106328587,
LOC106302003, LOC106292931, LOC106293207, LOC106341038, LOC106337679, TRNAV-AAC, LOC106316863, LOC106322648, LOC106304418, LOC106304967, LOC106336834, LOC106343933, LOC106322119, LOC106341018, LOC106293951, LOC106293414, LOC106292843, LOC106318660, LOC106300679, LOC106330197, LOC106317614, LOC106319833, LOC106293059, LOC106339082, LOC106328375,
LOC106301497, LOC106329096, LOC106294095, LOC106293242, LOC106339034, LOC106332790, LOC106345076, LOC106335530, LOC106296913, LOC106331037, LOC106329283, LOC106342218, LOC106298564, LOC106321739, LOC106336853, LOC106319879, LOC106335291, LOC106340655, LOC106294796, LOC106332305, LOC106339431, LOC106299639, LOC106328913, LOC106309402, LOC106338842,
LOC106305196, LOC106307308, LOC106336068, LOC106309754, LOC106314899, LOC106297972, LOC106313732, LOC106323811, LOC106307451, LOC106338249, LOC106299076, LOC106341209, LOC106337595, LOC106334014, LOC106342761, LOC106297192, LOC106314531, LOC106319544, LOC106296162, LOC106309412, LOC106326163, LOC106304311, LOC106308727, LOC106306246, LOC106292807,
LOC106308332, LOC106341779, LOC106330508, LOC106336004, LOC106344294, LOC106299872, LOC106341073, LOC106308459, LOC106343760, LOC106319077, LOC106306323, LOC106332863, LOC106298444, LOC106307909, LOC106298449, LOC106301119, LOC106317340, LOC106311046, LOC106312202, LOC106317618, LOC106332700, LOC106323979, LOC106297751, LOC106319459, LOC106327530,
LOC106332021, LOC106310694, LOC106315123, LOC106342016, LOC106342216, LOC106343535, LOC106342037, LOC106326333, LOC106313102, LOC106309350, LOC106294508, LOC106331767, LOC106317819, LOC106304049, LOC106343237, LOC106319236, LOC106304783, LOC106339715, LOC106340063, LOC106334692, LOC106298725, LOC106310632, LOC106334622, TRNAI-AAU, LOC106293345,
LOC106340846, LOC106309158, LOC106296288, LOC106320823, LOC106295142, LOC106302845, LOC106323618, LOC106314778, LOC106315975, LOC106329480, LOC106330096, LOC106327185, LOC106308215, LOC106328711, LOC106312195, LOC106309068, LOC106304883, LOC106305670, LOC106312909, LOC106298618, LOC106326979, LOC106337211, LOC106293744, LOC106318386, LOC106303168,
LOC106328735, LOC106321626, LOC106292366, LOC106294329, LOC106320557, LOC106317823, LOC106327184, LOC106332250, LOC106301875, LOC106304671, LOC106312407, LOC106341789, LOC106329388, LOC106330688, LOC106315521, LOC106295378, LOC106337339, LOC106333500, LOC106334412, LOC106301237, LOC106324314, LOC106336193, LOC106317316, LOC106325755, LOC106343423,
LOC106313414, LOC106303996, LOC106326149, LOC106301733, LOC106336020, LOC106327525, LOC106302435, LOC106341315, LOC106330939, LOC106323572, LOC106337178, TRNAK-UUU, LOC106318622, LOC106314175, LOC106315939, LOC106343854, LOC106306639, LOC106314759, LOC106341586, LOC106301097, LOC106295092, LOC106313806, LOC106303735, LOC106325472, LOC106341895,
LOC106323942, LOC106311640, LOC106320476, LOC106338974, LOC106339097, LOC106336493, LOC106337848, LOC106334726, LOC106303079, LOC106307597, LOC106331347, LOC106344729, LOC106295022, LOC106302744, LOC106300469, LOC106306822, LOC106327528, LOC106306614, LOC106307674, LOC106317870, LOC106295938, LOC106340852, LOC106317009, LOC106306066, LOC106308183,
LOC106310560, LOC106301306, LOC106343522, LOC106333174, LOC106342112, LOC106333534, LOC106310670
